A KEGG organism pathway
Organism: Sediminicurvatus halobius (Prokaryotes > Bacteria > other Gammaproteobacteria > Sediminicurvatus)
The steps and any description are KEGG's general ones. This genome's genes are matched to them by orthology.

## Reaction sequence 1
1) Acetyl-[acyl-carrier protein] + Malonyl-[acyl-carrier protein] => Acetoacetyl-[acp]. Acetyl-[acyl-carrier protein] + Malonyl-[acyl-carrier protein] <=> Acetoacetyl-[acp] + CO2 + Acyl-carrier protein (R04355, EC 2.3.1.179, 2.3.1.41). Catalysed by 3-oxoacyl-[acyl-carrier-protein] synthase I: fabB (LMH63_11270); 3-oxoacyl-[acyl-carrier-protein] synthase II: fabF (LMH63_12055).
2) Acetoacetyl-[acp] <=> (3R)-3-Hydroxybutanoyl-[acyl-carrier protein]. (3R)-3-Hydroxybutanoyl-[acyl-carrier protein] + NADP+ <=> Acetoacetyl-[acp] + NADPH + H+ (R04533, EC 1.1.1.100). Catalysed by 3-oxoacyl-[acyl-carrier protein] reductase: LMH63_02580, fabG (LMH63_12065), LMH63_18320.
3) (3R)-3-Hydroxybutanoyl-[acyl-carrier protein] <=> But-2-enoyl-[acyl-carrier protein]. (3R)-3-Hydroxybutanoyl-[acyl-carrier protein] <=> But-2-enoyl-[acyl-carrier protein] + H2O (R04428, EC 4.2.1.59). Catalysed by 3-hydroxyacyl-[acyl-carrier protein] dehydratase / trans-2-decenoyl-[acyl-carrier protein] isomerase: fabA (LMH63_11275); 3-hydroxyacyl-[acyl-carrier-protein] dehydratase: fabZ (LMH63_10140).
4) But-2-enoyl-[acyl-carrier protein] <=> Butyryl-[acp]. Butyryl-[acp] + NAD+ <=> But-2-enoyl-[acyl-carrier protein] + NADH + H+ (R04429, EC 1.3.1.9). Catalysed by enoyl-[acyl-carrier protein] reductase I: LMH63_13405, fabI (LMH63_16500). Alternatively: Butyryl-[acp] + NADP+ <=> But-2-enoyl-[acyl-carrier protein] + NADPH + H+ (R04430, EC 1.3.1.10). Catalysed by enoyl-[acyl-carrier protein] reductase I: LMH63_13405, fabI.
5) Butyryl-[acp] + Malonyl-[acyl-carrier protein] => 3-Oxohexanoyl-[acp]. Butyryl-[acp] + Malonyl-[acyl-carrier protein] <=> 3-Oxohexanoyl-[acp] + CO2 + Acyl-carrier protein (R04952, EC 2.3.1.179, 2.3.1.41). Catalysed by 3-oxoacyl-[acyl-carrier-protein] synthase I: fabB; 3-oxoacyl-[acyl-carrier-protein] synthase II: fabF.
6) 3-Oxohexanoyl-[acp] <=> (3R)-3-Hydroxyhexanoyl-[acyl-carrier protein]. (3R)-3-Hydroxyhexanoyl-[acyl-carrier protein] + NADP+ <=> 3-Oxohexanoyl-[acp] + NADPH + H+ (R04953, EC 1.1.1.100). Catalysed by 3-oxoacyl-[acyl-carrier protein] reductase: LMH63_02580, fabG, LMH63_18320.
7) (3R)-3-Hydroxyhexanoyl-[acyl-carrier protein] <=> trans-Hex-2-enoyl-[acp]. (3R)-3-Hydroxyhexanoyl-[acyl-carrier protein] <=> trans-Hex-2-enoyl-[acp] + H2O (R04954, EC 4.2.1.59). Catalysed by 3-hydroxyacyl-[acyl-carrier protein] dehydratase / trans-2-decenoyl-[acyl-carrier protein] isomerase: fabA; 3-hydroxyacyl-[acyl-carrier-protein] dehydratase: fabZ.
8) trans-Hex-2-enoyl-[acp] <=> Hexanoyl-[acp]. Hexanoyl-[acp] + NAD+ <=> trans-Hex-2-enoyl-[acp] + NADH + H+ (R04955, EC 1.3.1.9). Catalysed by enoyl-[acyl-carrier protein] reductase I: LMH63_13405, fabI. Alternatively: Hexanoyl-[acp] + NADP+ <=> trans-Hex-2-enoyl-[acp] + NADPH + H+ (R04956, EC 1.3.1.10). Catalysed by enoyl-[acyl-carrier protein] reductase I: LMH63_13405, fabI.
9) Hexanoyl-[acp] + Malonyl-[acyl-carrier protein] => 3-Oxooctanoyl-[acp]. Hexanoyl-[acp] + Malonyl-[acyl-carrier protein] <=> 3-Oxooctanoyl-[acp] + CO2 + Acyl-carrier protein (R04957, EC 2.3.1.179, 2.3.1.41). Catalysed by 3-oxoacyl-[acyl-carrier-protein] synthase I: fabB; 3-oxoacyl-[acyl-carrier-protein] synthase II: fabF.
10) 3-Oxooctanoyl-[acp] <=> (3R)-3-Hydroxyoctanoyl-[acyl-carrier protein]. (3R)-3-Hydroxyoctanoyl-[acyl-carrier protein] + NADP+ <=> 3-Oxooctanoyl-[acp] + NADPH + H+ (R04536, EC 1.1.1.100). Catalysed by 3-oxoacyl-[acyl-carrier protein] reductase: LMH63_02580, fabG, LMH63_18320.
11) (3R)-3-Hydroxyoctanoyl-[acyl-carrier protein] <=> trans-Oct-2-enoyl-[acp]. (3R)-3-Hydroxyoctanoyl-[acyl-carrier protein] <=> trans-Oct-2-enoyl-[acp] + H2O (R04537, EC 4.2.1.59). Catalysed by 3-hydroxyacyl-[acyl-carrier protein] dehydratase / trans-2-decenoyl-[acyl-carrier protein] isomerase: fabA; 3-hydroxyacyl-[acyl-carrier-protein] dehydratase: fabZ.
12) trans-Oct-2-enoyl-[acp] <=> Octanoyl-[acp]. Octanoyl-[acp] + NAD+ <=> trans-Oct-2-enoyl-[acp] + NADH + H+ (R04958, EC 1.3.1.9). Catalysed by enoyl-[acyl-carrier protein] reductase I: LMH63_13405, fabI. Alternatively: Octanoyl-[acp] + NADP+ <=> trans-Oct-2-enoyl-[acp] + NADPH + H+ (R04959, EC 1.3.1.10). Catalysed by enoyl-[acyl-carrier protein] reductase I: LMH63_13405, fabI.
13) Octanoyl-[acp] + Malonyl-[acyl-carrier protein] => 3-Oxodecanoyl-[acp]. Octanoyl-[acp] + Malonyl-[acyl-carrier protein] <=> 3-Oxodecanoyl-[acp] + CO2 + Acyl-carrier protein (R04960, EC 2.3.1.179, 2.3.1.41). Catalysed by 3-oxoacyl-[acyl-carrier-protein] synthase I: fabB; 3-oxoacyl-[acyl-carrier-protein] synthase II: fabF.
14) 3-Oxodecanoyl-[acp] <=> (3R)-3-Hydroxydecanoyl-[acyl-carrier protein]. (3R)-3-Hydroxydecanoyl-[acyl-carrier protein] + NADP+ <=> 3-Oxodecanoyl-[acp] + NADPH (R04534, EC 1.1.1.100). Catalysed by 3-oxoacyl-[acyl-carrier protein] reductase: LMH63_02580, fabG, LMH63_18320.
15) (3R)-3-Hydroxydecanoyl-[acyl-carrier protein] <=> trans-Dec-2-enoyl-[acp]. (3R)-3-Hydroxydecanoyl-[acyl-carrier protein] <=> trans-Dec-2-enoyl-[acp] + H2O (R04535, EC 4.2.1.59). Catalysed by 3-hydroxyacyl-[acyl-carrier protein] dehydratase / trans-2-decenoyl-[acyl-carrier protein] isomerase: fabA; 3-hydroxyacyl-[acyl-carrier-protein] dehydratase: fabZ.
16) trans-Dec-2-enoyl-[acp] <=> Decanoyl-[acp]. Decanoyl-[acp] + NAD+ <=> trans-Dec-2-enoyl-[acp] + NADH + H+ (R04961, EC 1.3.1.9). Catalysed by enoyl-[acyl-carrier protein] reductase I: LMH63_13405, fabI. Alternatively: Decanoyl-[acp] + NADP+ <=> trans-Dec-2-enoyl-[acp] + NADPH + H+ (R04962, EC 1.3.1.10). Catalysed by enoyl-[acyl-carrier protein] reductase I: LMH63_13405, fabI.
17) Decanoyl-[acp] + Malonyl-[acyl-carrier protein] => 3-Oxododecanoyl-[acp]. Decanoyl-[acp] + Malonyl-[acyl-carrier protein] <=> 3-Oxododecanoyl-[acp] + CO2 + Acyl-carrier protein (R04963, EC 2.3.1.179, 2.3.1.41). Catalysed by 3-oxoacyl-[acyl-carrier-protein] synthase I: fabB; 3-oxoacyl-[acyl-carrier-protein] synthase II: fabF.
18) 3-Oxododecanoyl-[acp] <=> (3R)-3-Hydroxydodecanoyl-[acyl-carrier protein]. (3R)-3-Hydroxydodecanoyl-[acyl-carrier protein] + NADP+ <=> 3-Oxododecanoyl-[acp] + NADPH + H+ (R04964, EC 1.1.1.100). Catalysed by 3-oxoacyl-[acyl-carrier protein] reductase: LMH63_02580, fabG, LMH63_18320.
19) (3R)-3-Hydroxydodecanoyl-[acyl-carrier protein] <=> trans-Dodec-2-enoyl-[acp]. (3R)-3-Hydroxydodecanoyl-[acyl-carrier protein] <=> trans-Dodec-2-enoyl-[acp] + H2O (R04965, EC 4.2.1.59). Catalysed by 3-hydroxyacyl-[acyl-carrier protein] dehydratase / trans-2-decenoyl-[acyl-carrier protein] isomerase: fabA; 3-hydroxyacyl-[acyl-carrier-protein] dehydratase: fabZ.
20) trans-Dodec-2-enoyl-[acp] <=> Dodecanoyl-[acyl-carrier protein]. Dodecanoyl-[acyl-carrier protein] + NAD+ <=> trans-Dodec-2-enoyl-[acp] + NADH + H+ (R04724, EC 1.3.1.9). Catalysed by enoyl-[acyl-carrier protein] reductase I: LMH63_13405, fabI. Alternatively: Dodecanoyl-[acyl-carrier protein] + NADP+ <=> trans-Dodec-2-enoyl-[acp] + NADPH + H+ (R04725, EC 1.3.1.10). Catalysed by enoyl-[acyl-carrier protein] reductase I: LMH63_13405, fabI.
21) Dodecanoyl-[acyl-carrier protein] + Malonyl-[acyl-carrier protein] => 3-Oxotetradecanoyl-[acp]. Dodecanoyl-[acyl-carrier protein] + Malonyl-[acyl-carrier protein] <=> 3-Oxotetradecanoyl-[acp] + CO2 + Acyl-carrier protein (R04726, EC 2.3.1.179, 2.3.1.41). Catalysed by 3-oxoacyl-[acyl-carrier-protein] synthase I: fabB; 3-oxoacyl-[acyl-carrier-protein] synthase II: fabF.
22) 3-Oxotetradecanoyl-[acp] <=> (3R)-3-Hydroxytetradecanoyl-[acyl-carrier protein]. (3R)-3-Hydroxytetradecanoyl-[acyl-carrier protein] + NADP+ <=> 3-Oxotetradecanoyl-[acp] + NADPH + H+ (R04566, EC 1.1.1.100). Catalysed by 3-oxoacyl-[acyl-carrier protein] reductase: LMH63_02580, fabG, LMH63_18320.
23) (3R)-3-Hydroxytetradecanoyl-[acyl-carrier protein] <=> trans-Tetradec-2-enoyl-[acp]. (3R)-3-Hydroxytetradecanoyl-[acyl-carrier protein] <=> trans-Tetradec-2-enoyl-[acp] + H2O (R04568, EC 4.2.1.59). Catalysed by 3-hydroxyacyl-[acyl-carrier protein] dehydratase / trans-2-decenoyl-[acyl-carrier protein] isomerase: fabA; 3-hydroxyacyl-[acyl-carrier-protein] dehydratase: fabZ.
24) trans-Tetradec-2-enoyl-[acp] <=> Tetradecanoyl-[acp]. Tetradecanoyl-[acp] + NAD+ <=> trans-Tetradec-2-enoyl-[acp] + NADH + H+ (R04966, EC 1.3.1.9). Catalysed by enoyl-[acyl-carrier protein] reductase I: LMH63_13405, fabI. Alternatively: Tetradecanoyl-[acp] + NADP+ <=> trans-Tetradec-2-enoyl-[acp] + NADPH + H+ (R04967, EC 1.3.1.10). Catalysed by enoyl-[acyl-carrier protein] reductase I: LMH63_13405, fabI.
25) Tetradecanoyl-[acp] + Malonyl-[acyl-carrier protein] => 3-Oxohexadecanoyl-[acp]. Tetradecanoyl-[acp] + Malonyl-[acyl-carrier protein] <=> 3-Oxohexadecanoyl-[acp] + CO2 + Acyl-carrier protein (R04968, EC 2.3.1.179, 2.3.1.41). Catalysed by 3-oxoacyl-[acyl-carrier-protein] synthase I: fabB; 3-oxoacyl-[acyl-carrier-protein] synthase II: fabF.
26) 3-Oxohexadecanoyl-[acp] <=> (3R)-3-Hydroxypalmitoyl-[acyl-carrier protein]. (3R)-3-Hydroxypalmitoyl-[acyl-carrier protein] + NADP+ <=> 3-Oxohexadecanoyl-[acp] + NADPH + H+ (R04543, EC 1.1.1.100). Catalysed by 3-oxoacyl-[acyl-carrier protein] reductase: LMH63_02580, fabG, LMH63_18320.
27) (3R)-3-Hydroxypalmitoyl-[acyl-carrier protein] <=> trans-Hexadec-2-enoyl-[acp]. (3R)-3-Hydroxypalmitoyl-[acyl-carrier protein] <=> trans-Hexadec-2-enoyl-[acp] + H2O (R04544, EC 4.2.1.59). Catalysed by 3-hydroxyacyl-[acyl-carrier protein] dehydratase / trans-2-decenoyl-[acyl-carrier protein] isomerase: fabA; 3-hydroxyacyl-[acyl-carrier-protein] dehydratase: fabZ.
28) trans-Hexadec-2-enoyl-[acp] <=> Hexadecanoyl-[acp]. Hexadecanoyl-[acp] + NAD+ <=> trans-Hexadec-2-enoyl-[acp] + NADH + H+ (R04969, EC 1.3.1.9). Catalysed by enoyl-[acyl-carrier protein] reductase I: LMH63_13405, fabI. Alternatively: Hexadecanoyl-[acp] + NADP+ <=> trans-Hexadec-2-enoyl-[acp] + NADPH + H+ (R04970, EC 1.3.1.10). Catalysed by enoyl-[acyl-carrier protein] reductase I: LMH63_13405, fabI.

## Reaction sequence 2 (genes listed for only part of it)
1) Acetyl-CoA <=> Malonyl-CoA. ATP + Acetyl-CoA + HCO3- <=> ADP + Orthophosphate + Malonyl-CoA (R00742, EC 6.4.1.2). Catalysed by acetyl-CoA carboxylase, biotin carboxylase subunit: accC (LMH63_00885); acetyl-CoA carboxylase carboxyl transferase subunit alpha: LMH63_10180; acetyl-CoA carboxylase carboxyl transferase subunit beta: accD (LMH63_04920); acetyl-CoA carboxylase biotin carboxyl carrier protein: accB (LMH63_00890).
2) Malonyl-CoA => Malonyl-[acyl-carrier protein]. Malonyl-CoA + Acyl-carrier protein <=> CoA + Malonyl-[acyl-carrier protein] (R01626, EC 2.3.1.39). Catalysed by [acyl-carrier-protein] S-malonyltransferase: fabD (LMH63_12070).
3) From the substrate of step 1: Acetyl-CoA => Acetyl-[acyl-carrier protein]. Reaction R01624. No gene is listed for this step.
4) Acetyl-[acyl-carrier protein] + Malonyl-[acyl-carrier protein] => Acetoacetyl-[acp]. Reaction R04355 (fabB, fabF), as in step 1 of reaction sequence 1.
Alternative to steps 3-4: Acetyl-CoA + Malonyl-[acyl-carrier protein] => Acetoacetyl-[acp]. Acetyl-CoA + Malonyl-[acyl-carrier protein] <=> Acetoacetyl-[acp] + CoA + CO2 (R10707, EC 2.3.1.180). Catalysed by 3-oxoacyl-[acyl-carrier-protein] synthase III: LMH63_00270, LMH63_12075.

## Further reactions
Hexadecanoic acid => Palmitoyl-CoA. ATP + Hexadecanoic acid + CoA <=> AMP + Palmitoyl-CoA + Diphosphate (R01280, EC 6.2.1.3). Catalysed by long-chain-fatty-acid---CoA ligase: LMH63_03110, LMH63_05930, LMH63_07435.
Acyl-[acyl-carrier protein] + Malonyl-[acyl-carrier protein] => 3-Oxoacyl-[acyl-carrier protein]. Acyl-[acyl-carrier protein] + Malonyl-[acyl-carrier protein] <=> 3-Oxoacyl-[acyl-carrier protein] + CO2 + Acyl-carrier protein (R02768, EC 2.3.1.179, 2.3.1.41). Catalysed by 3-oxoacyl-[acyl-carrier-protein] synthase I: fabB; 3-oxoacyl-[acyl-carrier-protein] synthase II: fabF.
3-Oxoacyl-[acyl-carrier protein] <=> (3R)-3-Hydroxyacyl-[acyl-carrier protein]. (3R)-3-Hydroxyacyl-[acyl-carrier protein] + NADP+ <=> 3-Oxoacyl-[acyl-carrier protein] + NADPH + H+ (R02767, EC 1.1.1.100). Catalysed by 3-oxoacyl-[acyl-carrier protein] reductase: LMH63_02580, fabG, LMH63_18320.
(3R)-3-Hydroxyacyl-[acyl-carrier protein] <=> trans-2,3-Dehydroacyl-[acyl-carrier protein]. (3R)-3-Hydroxyacyl-[acyl-carrier protein] <=> trans-2,3-Dehydroacyl-[acyl-carrier protein] + H2O (R10208, EC 4.2.1.59). Catalysed by 3-hydroxyacyl-[acyl-carrier protein] dehydratase / trans-2-decenoyl-[acyl-carrier protein] isomerase: fabA; 3-hydroxyacyl-[acyl-carrier-protein] dehydratase: fabZ.
trans-2,3-Dehydroacyl-[acyl-carrier protein] <=> Acyl-[acyl-carrier protein]. Acyl-[acyl-carrier protein] + NAD+ <=> trans-2,3-Dehydroacyl-[acyl-carrier protein] + NADH + H+ (R01403, EC 1.3.1.9). Catalysed by enoyl-[acyl-carrier protein] reductase I: LMH63_13405, fabI.
trans-2,3-Dehydroacyl-[acyl-carrier protein] <=> Acyl-[acyl-carrier protein]. Acyl-[acyl-carrier protein] + NADP+ <=> trans-2,3-Dehydroacyl-[acyl-carrier protein] + NADPH + H+ (R01404, EC 1.3.1.10). Catalysed by enoyl-[acyl-carrier protein] reductase I: LMH63_13405, fabI.
Hexadecanoyl-[acp] + Malonyl-[acyl-carrier protein] => 3-Oxostearoyl-[acp]. Hexadecanoyl-[acp] + Malonyl-[acyl-carrier protein] <=> 3-Oxostearoyl-[acp] + Acyl-carrier protein + CO2 (R07762, EC 2.3.1.179, 2.3.1.41). Catalysed by 3-oxoacyl-[acyl-carrier-protein] synthase I: fabB; 3-oxoacyl-[acyl-carrier-protein] synthase II: fabF.
3-Oxostearoyl-[acp] <=> (3R)-3-Hydroxyoctadecanoyl-[acyl-carrier protein]. 3-Oxostearoyl-[acp] + NADPH + H+ <=> (3R)-3-Hydroxyoctadecanoyl-[acyl-carrier protein] + NADP+ (R07763, EC 1.1.1.100). Catalysed by 3-oxoacyl-[acyl-carrier protein] reductase: LMH63_02580, fabG, LMH63_18320.
(3R)-3-Hydroxyoctadecanoyl-[acyl-carrier protein] <=> (2E)-Octadecenoyl-[acp]. (3R)-3-Hydroxyoctadecanoyl-[acyl-carrier protein] <=> (2E)-Octadecenoyl-[acp] + H2O (R07764, EC 2.3.1.-, 4.2.1.-). Catalysed by 3-hydroxyacyl-[acyl-carrier-protein] dehydratase: fabZ.
(2E)-Octadecenoyl-[acp] <=> Octadecanoyl-[acyl-carrier protein]. (2E)-Octadecenoyl-[acp] + NADH + H+ <=> Octadecanoyl-[acyl-carrier protein] + NAD+ (R07765, EC 1.3.1.9). Catalysed by enoyl-[acyl-carrier protein] reductase I: LMH63_13405, fabI.
trans-Dec-2-enoyl-[acp] <=> cis-Dec-3-enoyl-[acp] (R07639, EC 5.3.3.14). Catalysed by 3-hydroxyacyl-[acyl-carrier protein] dehydratase / trans-2-decenoyl-[acyl-carrier protein] isomerase: fabA.
Long-chain fatty acid => Long-chain acyl-CoA. ATP + Long-chain fatty acid + CoA <=> AMP + Diphosphate + Long-chain acyl-CoA (R00390, EC 6.2.1.3). Catalysed by long-chain-fatty-acid---CoA ligase: LMH63_03110, LMH63_05930, LMH63_07435.

## Other genes on the map
acpP (LMH63_12060): acyl carrier protein [K02078]

The pathway described above: Fatty acid biosynthesis - Sediminicurvatus halobius
KEGG pathway shai00061
Class: Metabolism > Lipid metabolism

## Modules complete in this genome
beta-Oxidation, acyl-CoA synthesis (M00086)
Fatty acid biosynthesis, initiation (M00082)
Fatty acid biosynthesis, elongation (M00083)
